AGORA2 Kocuria rhizophila P7 4: Glycerophospholipid metabolism
Organism: Kocuria rhizophila P7 4
139 reactions and 49 genes.
Reactions are grouped by the subsystem they have in other AGORA2 strains.

1. 2-Acyl-1-(1-alkenyl)-sn-glycero-3-phosphate hydrolase
   2-Acyl-1-(1-Alkenyl)-Sn-Glycero-3-Phosphate + H2O <-> 1-Alkenyl-2-acylglycerol + 2 H+ + phosphate  (cytoplasm)
   Genes: otsB [WP_019310267.1]

2. 1-tetradecanoyl-sn-glycerol 3-phosphate O-acyltransferase (n-C12:0), EC 2.3.1.51
   1-acyl-sn-glycerol 3-phosphate(2-) + Dodecanoyl-ACP (n-C12:0ACP) -> acyl carrier protein + 1,2-didodecanoyl-sn-glycerol 3-phosphate  (cytoplasm)
   Genes: WP_019310754.1 or GGK_RS0109665 or GGK_RS0101250 or WP_019308946.1 or WP_019310271.1 or GGK_RS0100110 or GGK_RS13030 or WP_019309157.1

3. 2-methylbutanoyl-CoA[acyl-carrier-protein] transferase, EC 2.3.1.180
   2-methylbutanoyl-CoA(4-) + acyl carrier protein <-> 2-methylbutanoyl-ACP,2-methylbutyryl-ACP + CoA  (cytoplasm)
   Genes: GGK_RS0100330

4. 14-methyl-hexa-decanoyl-ACP[acyl-carrier-protein] transferase, EC 2.3.1.180
   14-methyl-hexa-decanoyl-ACP + CoA <-> acyl carrier protein + fa12coa,Anteiso-C17:0 CoA Anteisoheptadecanoyl-CoA  (cytoplasm)
   Genes: GGK_RS0100330

5. 12-methyl-tetra-decanoyl-ACP[acyl-carrier-protein] transferase, EC 2.3.1.180
   12-methyl-tetra-decanoyl-ACP + CoA <-> acyl carrier protein + fa4coa,Anteiso-C15:0 CoA Anteisopentadecanoyl-CoA  (cytoplasm)
   Genes: GGK_RS0100330

6. 2-methylpropionyl-CoA[acyl-carrier-protein] transferase, EC 2.3.1.180
   acyl carrier protein + isobutyryl-CoA(4-) <-> 2-methylpropionyl-ACP,isobutyryl-ACP + CoA  (cytoplasm)
   Genes: GGK_RS0100330

7. 14-methyl-pentadecanoyl-ACP[acyl-carrier-protein] transferase, EC 2.3.1.180
   14-methyl-pentadecanoyl-ACP + CoA <-> acyl carrier protein + fa6coa,Iso-C16:0 CoA Isohexadecanoyl-CoA  (cytoplasm)
   Genes: GGK_RS0100330

8. 15-methyl-hexa-decanoyl-ACP[acyl-carrier-protein] transferase, EC 2.3.1.180
   15-methyl-hexa-decanoyl-ACP + CoA <-> acyl carrier protein + fa11coa, Iso-C17:0 CoA Isoheptadecanoyl-CoA  (cytoplasm)
   Genes: GGK_RS0100330

9. 13-methyl-tetra-decanoyl-ACP[acyl-carrier-protein] transferase, EC 2.3.1.180
   13-methyl-tetra-decanoyl-ACP + CoA <-> acyl carrier protein + fa3coa,Iso-C15:0 CoA Isopentadecanoyl-CoA  (cytoplasm)
   Genes: GGK_RS0100330

10. 12-methyl-tridecanoyl-ACP[acyl-carrier-protein] transferase, EC 2.3.1.180
   12-methyl-tridecanoyl-ACP + CoA <-> acyl carrier protein + fa1coa,Iso-C14:0 CoA Isotetradecanoyl-CoA  (cytoplasm)
   Genes: GGK_RS0100330

11. 3-methylbutanoyl-CoA[acyl-carrier-protein] transferase, EC 2.3.1.180
   acyl carrier protein + Isovaleryl-CoA <-> 3-methylbutanoyl-ACP,isovaleryl-ACP + CoA  (cytoplasm)
   Genes: GGK_RS0100330

12. hexadecanoyl-ACP[acyl-carrier-protein] transferase, EC 2.3.1.180
   CoA + Palmitoyl-ACP (n-C16:0ACP) <-> acyl carrier protein + Palmitoyl-CoA (n-C16:0CoA)  (cytoplasm)
   Genes: GGK_RS0100330

13. stearyl-ACP[acyl-carrier-protein] transferase, EC 2.3.1.180
   CoA + Octadecanoyl-ACP (n-C18:0ACP) <-> acyl carrier protein + Stearoyl-CoA (n-C18:0CoA)  (cytoplasm)
   Genes: GGK_RS0100330

14. tetradecanoyl-ACP[acyl-carrier-protein] transferase, EC 2.3.1.180
   CoA + Myristoyl-ACP (n-C14:0ACP) <-> acyl carrier protein + Tetradecanoyl-CoA (n-C14:0CoA)  (cytoplasm)
   Genes: GGK_RS0100330

15. myristoyl-1-acylglycerol-3-phosphate O-acyltransferase, EC 2.3.1.51
   1-tetradecanoyl-sn-glycerol 3-phosphate + Tetradecanoyl-CoA (n-C14:0CoA) -> CoA + 1,2-ditetradecanoyl-sn-glycerol 3-phosphate  (cytoplasm)
   Genes: GGK_RS0109665 or GGK_RS0101250 or WP_019310754.1 or GGK_RS13030 or GGK_RS0100110 or WP_019309157.1 or WP_019310271.1 or WP_019308946.1

16. CDP-diacylglycerol synthetase (n-C14:0), EC 2.7.7.41
   CTP + H+ + 1,2-ditetradecanoyl-sn-glycerol 3-phosphate -> CDP-1,2-ditetradecanoylglycerol + Diphosphate  (cytoplasm)
   Genes: GGK_RS0110250 or OG312_RS02195 [WP_019310870.1] or GGK_RS0111735 or WP_019311161.1

17. Phosphatidylglycerol synthase (n-C14:0), EC 2.7.8.5
   CDP-1,2-ditetradecanoylglycerol + Glycerol 3-phosphate -> CMP + H+ + Phosphatidylglycerophosphate (ditetradecanoyl, n-C14:0)  (cytoplasm)
   Genes: WP_019310901.1 or GGK_RS0110415 or GGK_RS0111730

18. stearoyl-1-acylglycerol-3-phosphate O-acyltransferase, EC 2.3.1.51
   1-octadecanoyl-sn-glycerol 3-phosphate + Stearoyl-CoA (n-C18:0CoA) -> CoA + 1,2-dioctadecanoyl-sn-glycerol 3-phosphate  (cytoplasm)
   Genes: GGK_RS0109665 or GGK_RS0101250 or WP_019310754.1 or GGK_RS0100110 or GGK_RS13030 or WP_019309157.1 or WP_019310271.1 or WP_019308946.1

19. CDP-diacylglycerol synthetase (n-C18:0), EC 2.7.7.41
   CTP + H+ + 1,2-dioctadecanoyl-sn-glycerol 3-phosphate -> CDP-1,2-dioctadecanoylglycerol + Diphosphate  (cytoplasm)
   Genes: GGK_RS0110250 or WP_019311161.1 or OG312_RS02195 [WP_019310870.1] or GGK_RS0111735

20. Phosphatidylglycerol synthase (n-C18:0), EC 2.7.8.5
   CDP-1,2-dioctadecanoylglycerol + Glycerol 3-phosphate -> CMP + H+ + Phosphatidylglycerophosphate (dioctadecanoyl, n-C18:0)  (cytoplasm)
   Genes: WP_019310901.1 or GGK_RS0110415 or GGK_RS0111730

21. phosphatidylglycerol phosphate phosphatase (n-C18:0), EC 3.1.3.27
   H2O + Phosphatidylglycerophosphate (dioctadecanoyl, n-C18:0) -> Phosphatidylglycerol (dioctadecanoyl, n-C18:0) + phosphate  (cytoplasm)

22. stearoyl-cardiolipin synthase, EC 2.7.8.-
   2 Phosphatidylglycerol (dioctadecanoyl, n-C18:0) <-> cardiolipin (tetraoctadecanoyl, n-C18:0) + Glycerol  (cytoplasm)
   Genes: GGK_RS0105105 or GGK_RS0104610 or GGK_RS0104515

23. myristoyl-cardiolipin synthase, EC 2.7.8.-
   2 Phosphatidylglycerol (ditetradecanoyl, n-C14:0) <-> cardiolipin (tetratetradecanoyl, n-C14:0) + Glycerol  (cytoplasm)
   Genes: GGK_RS0104610 or GGK_RS0105105 or GGK_RS0104515

24. palmitoyl-cardiolipin synthase, EC 2.7.8.-
   2 Phosphatidylglycerol (dihexadecanoyl, n-C16:0) <-> cardiolipin (tetrahexadecanoyl, n-C16:0) + Glycerol  (cytoplasm)
   Genes: GGK_RS0104515 or GGK_RS0104610 or GGK_RS0105105

25. anteisopentadecanoyl-cardiolipin synthase, EC 2.7.8.-
   2 Phosphatidylglycerol (12-methyl-tetradecanoyl, anteiso-C15) <-> cardiolipin (12-methyl-tetradecanoyl, anteiso-C15) + Glycerol  (cytoplasm)
   Genes: GGK_RS0105105 or GGK_RS0104610 or GGK_RS0104515

26. anteisoheptadecanoyl-cardiolipin synthase, EC 2.7.8.-
   2 Phosphatidylglycerol (14-methyl-hexadecanoyl, anteiso-C17) <-> cardiolipin (14-methyl-hexadecanoyl, anteiso-C17) + Glycerol  (cytoplasm)
   Genes: GGK_RS0104515 or GGK_RS0105105 or GGK_RS0104610

27. isotetradecanoyl-cardiolipin synthase, EC 2.7.8.-
   2 Phosphatidylglycerol (12-methyltridecanoyl, iso-C14) <-> cardiolipin (12-methyl-tridecanoyl, iso-C14) + Glycerol  (cytoplasm)
   Genes: GGK_RS0105105 or GGK_RS0104610 or GGK_RS0104515

28. isopentadecanoyl-cardiolipin synthase, EC 2.7.8.-
   2 Phosphatidylglycerol (13-methyltetradecanoyl, iso-C15) <-> cardiolipin (13-methyl-tetradecanoyl, iso-C15) + Glycerol  (cytoplasm)
   Genes: GGK_RS0104610 or GGK_RS0105105 or GGK_RS0104515

29. isohexadecanoyl-cardiolipin synthase, EC 2.7.8.-
   2 Phosphatidylglycerol (14-methylpentadecanoyl, iso-C16) <-> cardiolipin (14-methyl-pentadecanoyl, iso-C16) + Glycerol  (cytoplasm)
   Genes: GGK_RS0104515 or GGK_RS0104610 or GGK_RS0105105

30. isoheptadecanoyl-cardiolipin synthase, EC 2.7.8.-
   2 Phosphatidylglycerol (15-methyl-hexadecanoyl, iso-C17) <-> cardiolipin (15-methyl-hexadecanoyl, iso-C17) + Glycerol  (cytoplasm)
   Genes: GGK_RS0104515 or GGK_RS0104610 or GGK_RS0105105

31. Glycerol Kinase, EC 2.7.1.30
   ATP + Glycerol -> ADP + Glycerol 3-phosphate + H+  (cytoplasm)
   Genes: GGK_RS0101935 or glpK [WP_019309292.1]

32. glycerol-3-phosphate acyltransferase (C18:0), EC 2.3.1.15
   Glycerol 3-phosphate + Octadecanoyl-ACP (n-C18:0ACP) -> 1-octadecanoyl-sn-glycerol 3-phosphate + acyl carrier protein  (cytoplasm)

33. 1-octadecanoyl-sn-glycerol 3-phosphate O-acyltransferase (n-C18:0), EC 2.3.1.51
   1-octadecanoyl-sn-glycerol 3-phosphate + Octadecanoyl-ACP (n-C18:0ACP) -> acyl carrier protein + 1,2-dioctadecanoyl-sn-glycerol 3-phosphate  (cytoplasm)
   Genes: WP_019308946.1 or WP_019310271.1 or WP_019309157.1 or GGK_RS13030 or GGK_RS0100110 or WP_019310754.1 or GGK_RS0109665 or GGK_RS0101250

34. Lysophospholipase L1 (2-acylglycerophosphotidate, n-C18:0), EC 3.1.1.5
   1-octadecanoyl-sn-glycerol 3-phosphate + H2O -> Glycerol 3-phosphate + H+ + octadecanoate (n-C18:0)  (cytoplasm)
   Genes: OG312_RS10655 [WP_019309384.1]

35. anteisoheptadecanoyl-glycerol-3-phosphate O-acyltransferase, EC 2.3.1.15
   fa12coa,Anteiso-C17:0 CoA Anteisoheptadecanoyl-CoA + Glycerol 3-phosphate -> 1-anteisoheptadecanoyl-sn-glycerol 3-phosphate (14-methyl-hexadecanoyl, anteiso-C17) + CoA  (cytoplasm)

36. anteisoheptadecanoyl-1-acylglycerol-3-phosphate O-acyltransferase, EC 2.3.1.51
   1-anteisoheptadecanoyl-sn-glycerol 3-phosphate (14-methyl-hexadecanoyl, anteiso-C17) + fa12coa,Anteiso-C17:0 CoA Anteisoheptadecanoyl-CoA -> CoA + 1,2-dianteisoheptadecanoyl-sn-glycerol 3-phosphate (14-methyl-hexadecanoyl, anteiso-C17)  (cytoplasm)
   Genes: GGK_RS0100110 or GGK_RS13030 or WP_019309157.1 or WP_019308946.1 or WP_019310271.1 or GGK_RS0109665 or GGK_RS0101250 or WP_019310754.1

37. anteisoheptadecanoyl-phosphatidate cytidylyltransferase, EC 2.7.7.41
   CTP + H+ + 1,2-dianteisoheptadecanoyl-sn-glycerol 3-phosphate (14-methyl-hexadecanoyl, anteiso-C17) -> CDP-1,2-dianteisoheptadecanoylglycerol (14-methyl-hexadecanoyl, anteiso-C17) + Diphosphate  (cytoplasm)
   Genes: WP_019311161.1 or OG312_RS02195 [WP_019310870.1] or GGK_RS0111735 or GGK_RS0110250

38. anteisoheptadecanoyl-CDPdiacylglycerolsn-glycerol-3-phosphate 3-phosphatidyltransferase, EC 2.7.8.5
   CDP-1,2-dianteisoheptadecanoylglycerol (14-methyl-hexadecanoyl, anteiso-C17) + Glycerol 3-phosphate -> CMP + H+ + Phosphatidylglycerophosphate (14-methyl-hexadecanoyl, anteiso-C17)  (cytoplasm)
   Genes: WP_019310901.1 or GGK_RS0111730 or GGK_RS0110415

39. anteisoheptadecanoyl-Phosphatidylglycerophosphate phosphohydrolase, EC 3.1.3.27
   H2O + Phosphatidylglycerophosphate (14-methyl-hexadecanoyl, anteiso-C17) -> Phosphatidylglycerol (14-methyl-hexadecanoyl, anteiso-C17) + phosphate  (cytoplasm)

40. anteisoheptadecanoyl-CDPdiacylglycerol-serine O-phosphatidyltransferase, EC 2.7.8.8
   CDP-1,2-dianteisoheptadecanoylglycerol (14-methyl-hexadecanoyl, anteiso-C17) + L-serine -> CMP + H+ + Phosphatidylserine (14-methyl-hexadecanoyl, anteiso-C17)  (cytoplasm)

41. anteisoheptadecanoyl-phosphatidylserine decarboxylase, EC 4.1.1.65
   H+ + Phosphatidylserine (14-methyl-hexadecanoyl, anteiso-C17) -> CO2 + Phosphatidylethanolamine (14-methyl-hexadecanoyl, anteiso-C17)  (cytoplasm)

42. isoheptadecanoyl-glycerol-3-phosphate O-acyltransferase, EC 2.3.1.15
   Glycerol 3-phosphate + fa11coa, Iso-C17:0 CoA Isoheptadecanoyl-CoA -> 1-isoheptadecanoyl-sn-glycerol 3-phosphate (15-methyl-hexadecanoyl, iso-C17) + CoA  (cytoplasm)

43. isoheptadecanoyl-1-acylglycerol-3-phosphate O-acyltransferase, EC 2.3.1.51
   1-isoheptadecanoyl-sn-glycerol 3-phosphate (15-methyl-hexadecanoyl, iso-C17) + fa11coa, Iso-C17:0 CoA Isoheptadecanoyl-CoA -> CoA + 1,2-diisoheptadecanoyl-sn-glycerol 3-phosphate (15-methyl-hexadecanoyl, iso-C17)  (cytoplasm)
   Genes: WP_019310754.1 or GGK_RS0109665 or GGK_RS0101250 or WP_019308946.1 or WP_019310271.1 or GGK_RS0100110 or GGK_RS13030 or WP_019309157.1

44. isoheptadecanoyl-phosphatidate cytidylyltransferase, EC 2.7.7.41
   CTP + H+ + 1,2-diisoheptadecanoyl-sn-glycerol 3-phosphate (15-methyl-hexadecanoyl, iso-C17) -> CDP-1,2-diisoheptadecanoylglycerol (15-methyl-hexadecanoyl, iso-C17) + Diphosphate  (cytoplasm)
   Genes: WP_019311161.1 or OG312_RS02195 [WP_019310870.1] or GGK_RS0111735 or GGK_RS0110250

45. isoheptadecanoyl-CDPdiacylglycerolsn-glycerol-3-phosphate 3-phosphatidyltransferase, EC 2.7.8.5
   CDP-1,2-diisoheptadecanoylglycerol (15-methyl-hexadecanoyl, iso-C17) + Glycerol 3-phosphate -> CMP + H+ + Phosphatidylglycerophosphate (15-methyl-hexadecanoyl, iso-C17)  (cytoplasm)
   Genes: GGK_RS0111730 or GGK_RS0110415 or WP_019310901.1

46. isoheptadecanoyl-Phosphatidylglycerophosphate phosphohydrolase, EC 3.1.3.27
   H2O + Phosphatidylglycerophosphate (15-methyl-hexadecanoyl, iso-C17) -> Phosphatidylglycerol (15-methyl-hexadecanoyl, iso-C17) + phosphate  (cytoplasm)

47. isoheptadecanoyl-CDPdiacylglycerol-serine O-phosphatidyltransferase, EC 2.7.8.8
   CDP-1,2-diisoheptadecanoylglycerol (15-methyl-hexadecanoyl, iso-C17) + L-serine -> CMP + H+ + Phosphatidylserine (15-methyl-hexadecanoyl, iso-C17)  (cytoplasm)

48. isoheptadecanoyl-phosphatidylserine decarboxylase, EC 4.1.1.65
   H+ + Phosphatidylserine (15-methyl-hexadecanoyl, iso-C17) -> CO2 + Phosphatidylethanolamine (15-methyl-hexadecanoyl, iso-C17)  (cytoplasm)

49. glycerol-3-phosphate cytidylyltransferase, EC 2.7.7.39
   CTP + Glycerol 3-phosphate + H+ -> CDPglycerol + Diphosphate  (cytoplasm)

50. Glycerol-3-Phosphate Dehydrogenase (NAD), EC 1.1.1.94
   Glycerol 3-phosphate + NAD+ <-> Dihydroxyacetone phosphate + H+ + NADH  (cytoplasm)
   Genes: GGK_RS0100115 or GGK_RS0100115

51. Alkaline Phosphatase, EC 3.1.3.1
   Dihydroxyacetone phosphate + H2O -> glycerone + phosphate  (cytoplasm)
   Genes: GGK_RS0104360 or WP_029603339.1

52. glycerol-3-phosphate dehydrogenase (NADP), EC 1.1.1.94
   Glycerol 3-phosphate + NADP+ -> Dihydroxyacetone phosphate + H+ + NADPH  (cytoplasm)
   Genes: GGK_RS0100115 or GGK_RS0100115

53. glycerol-3-phosphate dehydrogenase (ubiquinone-8), EC 1.1.99.5
   Glycerol 3-phosphate + Ubiquinone-8 -> Dihydroxyacetone phosphate + Ubiquinol-8  (cytoplasm)
   Genes: GGK_RS0101945 or OG312_RS11320 [WP_019308947.1] or GGK_RS13040

54. glycerol 3 phosphate dehydrogenase FAD irreversible
   FAD + Glycerol 3-phosphate -> Dihydroxyacetone phosphate + FADH2  (cytoplasm)
   Genes: OG312_RS11320 [WP_019308947.1] or GGK_RS0101945 or GGK_RS13040

55. Phosphatidylglycerol synthase (n-C12:0), EC 2.7.8.5
   CDP-1,2-didodecanoylglycerol + Glycerol 3-phosphate -> CMP + H+ + Phosphatidylglycerophosphate (didodecanoyl, n-C12:0)  (cytoplasm)
   Genes: GGK_RS0110415 or GGK_RS0111730 or WP_019310901.1

56. Phosphatidylglycerol synthase (n-C14:1), EC 2.7.8.5
   CDP-1,2-ditetradec-7-enoylglycerol + Glycerol 3-phosphate -> CMP + H+ + Phosphatidylglycerophosphate (ditetradec-7-enoyl, n-C14:1)  (cytoplasm)
   Genes: GGK_RS0111730 or GGK_RS0110415 or WP_019310901.1

57. Phosphatidylglycerol synthase (n-C16:0), EC 2.7.8.5
   CDP-1,2-dihexadecanoylglycerol + Glycerol 3-phosphate -> CMP + H+ + Phosphatidylglycerophosphate (dihexadecanoyl, n-C16:0)  (cytoplasm)
   Genes: GGK_RS0111730 or GGK_RS0110415 or WP_019310901.1

58. Phosphatidylglycerol synthase (n-C16:1), EC 2.7.8.5
   CDP-1,2-dihexadec-9-enoylglycerol + Glycerol 3-phosphate -> CMP + H+ + Phosphatidylglycerophosphate (dihexadec-9-enoyl, n-C16:1)  (cytoplasm)
   Genes: WP_019310901.1 or GGK_RS0110415 or GGK_RS0111730

59. Phosphatidylglycerol synthase (n-C18:1), EC 2.7.8.5
   CDP-1,2-dioctadec-11-enoylglycerol + Glycerol 3-phosphate -> CMP + H+ + Phosphatidylglycerophosphate (dioctadec-11-enoyl, n-C18:1)  (cytoplasm)
   Genes: WP_019310901.1 or GGK_RS0110415 or GGK_RS0111730

60. anteisopentadecanoyl-CDPdiacylglycerolsn-glycerol-3-phosphate 3-phosphatidyltransferase, EC 2.7.8.5
   CDP-1,2-dianteisopentadecanoylglycerol (12-methyl-tetradecanoyl, anteiso-C15) + Glycerol 3-phosphate -> CMP + H+ + Phosphatidylglycerophosphate (12-methyl-tetradecanoyl, anteiso-C15)  (cytoplasm)
   Genes: WP_019310901.1 or GGK_RS0111730 or GGK_RS0110415

61. isotetradecanoyl-CDPdiacylglycerolsn-glycerol-3-phosphate 3-phosphatidyltransferase, EC 2.7.8.5
   CDP-1,2-diisotetradecanoylglycerol (12-methyl-tridecanoyl, iso-C14) + Glycerol 3-phosphate -> CMP + H+ + Phosphatidylglycerophosphate (12-methyltridecanoyl, iso-C14)  (cytoplasm)
   Genes: WP_019310901.1 or GGK_RS0110415 or GGK_RS0111730

62. isopentadecanoyl-CDPdiacylglycerolsn-glycerol-3-phosphate 3-phosphatidyltransferase, EC 2.7.8.5
   CDP-1,2-diisopentadecanoylglycerol (13-methyl-tetradecanoyl, iso-C15) + Glycerol 3-phosphate -> CMP + H+ + Phosphatidylglycerophosphate (13-methyltetradecanoyl, iso-C15)  (cytoplasm)
   Genes: WP_019310901.1 or GGK_RS0110415 or GGK_RS0111730

63. isohexadecanoyl-CDPdiacylglycerolsn-glycerol-3-phosphate 3-phosphatidyltransferase, EC 2.7.8.5
   CDP-1,2-diisohexadecanoylglycerol (14-methyl-pentadecanoyl, iso-C16) + Glycerol 3-phosphate -> CMP + H+ + Phosphatidylglycerophosphate (14-methylpentadecanoyl, iso-C16)  (cytoplasm)
   Genes: WP_019310901.1 or GGK_RS0111730 or GGK_RS0110415

64. Phosphatidylserine syntase (n-C18:0), EC 2.7.8.8
   CDP-1,2-dioctadecanoylglycerol + L-serine -> CMP + H+ + phosphatidylserine (dioctadecanoyl, n-C18:0)  (cytoplasm)

65. Phosphatidylserine decarboxylase (n-C18:0), EC 4.1.1.65
   H+ + phosphatidylserine (dioctadecanoyl, n-C18:0) -> CO2 + phosphatidylethanolamine (dioctadecanoyl, n-C18:0)  (cytoplasm)

66. palmitoyl-1-acylglycerol-3-phosphate O-acyltransferase, EC 2.3.1.51
   1-hexadecanoyl-sn-glycerol 3-phosphate + Palmitoyl-CoA (n-C16:0CoA) -> CoA + 1,2-dihexadecanoyl-sn-glycerol 3-phosphate  (cytoplasm)
   Genes: WP_019310754.1 or GGK_RS0109665 or GGK_RS0101250 or WP_019310271.1 or WP_019308946.1 or WP_019309157.1 or GGK_RS0100110 or GGK_RS13030

67. CDP-diacylglycerol synthetase (n-C16:0), EC 2.7.7.41
   CTP + H+ + 1,2-dihexadecanoyl-sn-glycerol 3-phosphate -> CDP-1,2-dihexadecanoylglycerol + Diphosphate  (cytoplasm)
   Genes: WP_019311161.1 or OG312_RS02195 [WP_019310870.1] or GGK_RS0111735 or GGK_RS0110250

68. isotetradecanoyl-1-acylglycerol-3-phosphate O-acyltransferase, EC 2.3.1.51
   1-isotetradecanoyl-sn-glycerol 3-phosphate (12-methyl-tridecanoyl, iso-C14) + fa1coa,Iso-C14:0 CoA Isotetradecanoyl-CoA -> CoA + H+ + 1,2-diisotetradecanoyl-sn-glycerol 3-phosphate (12-methyl-tridecanoyl, iso-C14)  (cytoplasm)
   Genes: WP_019310754.1 or GGK_RS0101250 or GGK_RS0109665 or WP_019308946.1 or WP_019310271.1 or GGK_RS13030 or GGK_RS0100110 or WP_019309157.1

69. isotetradecanoyl-phosphatidate cytidylyltransferase, EC 2.7.7.41
   CTP + H+ + 1,2-diisotetradecanoyl-sn-glycerol 3-phosphate (12-methyl-tridecanoyl, iso-C14) -> CDP-1,2-diisotetradecanoylglycerol (12-methyl-tridecanoyl, iso-C14) + Diphosphate  (cytoplasm)
   Genes: GGK_RS0110250 or GGK_RS0111735 or OG312_RS02195 [WP_019310870.1] or WP_019311161.1

70. isopentadecanoyl-1-acylglycerol-3-phosphate O-acyltransferase, EC 2.3.1.51
   1-isopentadecanoyl-sn-glycerol 3-phosphate (13-methyl-tetradecanoyl, iso-C15) + fa3coa,Iso-C15:0 CoA Isopentadecanoyl-CoA -> CoA + H+ + 1,2-diisopentadecanoyl-sn-glycerol 3-phosphate (13-methyl-tetradecanoyl, iso-C15)  (cytoplasm)
   Genes: GGK_RS0101250 or GGK_RS0109665 or WP_019310754.1 or WP_019309157.1 or GGK_RS13030 or GGK_RS0100110 or WP_019308946.1 or WP_019310271.1

71. isopentadecanoyl-phosphatidate cytidylyltransferase, EC 2.7.7.41
   CTP + H+ + 1,2-diisopentadecanoyl-sn-glycerol 3-phosphate (13-methyl-tetradecanoyl, iso-C15) -> CDP-1,2-diisopentadecanoylglycerol (13-methyl-tetradecanoyl, iso-C15) + Diphosphate  (cytoplasm)
   Genes: WP_019311161.1 or OG312_RS02195 [WP_019310870.1] or GGK_RS0111735 or GGK_RS0110250

72. isohexadecanoyl-1-acylglycerol-3-phosphate O-acyltransferase, EC 2.3.1.51
   1-isohexadecanoyl-sn-glycerol 3-phosphate (14-methyl-pentadecanoyl, iso-C16) + fa6coa,Iso-C16:0 CoA Isohexadecanoyl-CoA -> CoA + H+ + 1,2-diisohexadecanoyl-sn-glycerol 3-phosphate (14-methyl-pentadecanoyl, iso-C16)  (cytoplasm)
   Genes: GGK_RS0101250 or GGK_RS0109665 or WP_019310754.1 or GGK_RS0100110 or GGK_RS13030 or WP_019309157.1 or WP_019310271.1 or WP_019308946.1

73. isohexadecanoyl-phosphatidate cytidylyltransferase, EC 2.7.7.41
   CTP + H+ + 1,2-diisohexadecanoyl-sn-glycerol 3-phosphate (14-methyl-pentadecanoyl, iso-C16) -> CDP-1,2-diisohexadecanoylglycerol (14-methyl-pentadecanoyl, iso-C16) + Diphosphate  (cytoplasm)
   Genes: GGK_RS0110250 or OG312_RS02195 [WP_019310870.1] or WP_019311161.1 or GGK_RS0111735

74. anteisopentadecanoyl-1-acylglycerol-3-phosphate O-acyltransferase, EC 2.3.1.51
   1-anteisopentadecanoyl-sn-glycerol 3-phosphate (12-methyl-tetradecanoyl, anteiso-C15) + fa4coa,Anteiso-C15:0 CoA Anteisopentadecanoyl-CoA -> CoA + H+ + 1,2-dianteisopentadecanoyl-sn-glycerol 3-phosphate (12-methyl-tetradecanoyl, anteiso-C15)  (cytoplasm)
   Genes: GGK_RS0101250 or GGK_RS0109665 or WP_019310754.1 or WP_019309157.1 or GGK_RS0100110 or GGK_RS13030 or WP_019310271.1 or WP_019308946.1

75. anteisopentadecanoyl-phosphatidate cytidylyltransferase, EC 2.7.7.41
   CTP + H+ + 1,2-dianteisopentadecanoyl-sn-glycerol 3-phosphate (12-methyl-tetradecanoyl, anteiso-C15) -> CDP-1,2-dianteisopentadecanoylglycerol (12-methyl-tetradecanoyl, anteiso-C15) + Diphosphate  (cytoplasm)
   Genes: GGK_RS0110250 or OG312_RS02195 [WP_019310870.1] or WP_019311161.1 or GGK_RS0111735

76. CDP-diacylglycerol synthetase (n-C12:0), EC 2.7.7.41
   CTP + H+ + 1,2-didodecanoyl-sn-glycerol 3-phosphate -> CDP-1,2-didodecanoylglycerol + Diphosphate  (cytoplasm)
   Genes: WP_019311161.1 or OG312_RS02195 [WP_019310870.1] or GGK_RS0111735 or GGK_RS0110250

77. 1-tetradecanoyl-sn-glycerol 3-phosphate O-acyltransferase (n-C14:0), EC 2.3.1.51
   1-tetradecanoyl-sn-glycerol 3-phosphate + Myristoyl-ACP (n-C14:0ACP) -> acyl carrier protein + 1,2-ditetradecanoyl-sn-glycerol 3-phosphate  (cytoplasm)
   Genes: WP_019308946.1 or WP_019310271.1 or GGK_RS0100110 or GGK_RS13030 or WP_019309157.1 or WP_019310754.1 or GGK_RS0109665 or GGK_RS0101250

78. 1-tetradec-7-enoyl-sn-glycerol 3-phosphate O-acyltransferase (n-C14:1), EC 2.3.1.51
   1-tetradec-7-enoyl-sn-glycerol 3-phosphate + cis-tetradec-7-enoyl-[acyl-carrier protein] (n-C14:1) -> acyl carrier protein + 1,2-ditetradec-7-enoyl-sn-glycerol 3-phosphate  (cytoplasm)
   Genes: WP_019309157.1 or GGK_RS13030 or GGK_RS0100110 or WP_019308946.1 or WP_019310271.1 or GGK_RS0101250 or GGK_RS0109665 or WP_019310754.1

79. CDP-diacylglycerol synthetase (n-C14:1), EC 2.7.7.41
   CTP + H+ + 1,2-ditetradec-7-enoyl-sn-glycerol 3-phosphate -> CDP-1,2-ditetradec-7-enoylglycerol + Diphosphate  (cytoplasm)
   Genes: WP_019311161.1 or OG312_RS02195 [WP_019310870.1] or GGK_RS0111735 or GGK_RS0110250

80. 1-hexadecanoyl-sn-glycerol 3-phosphate O-acyltransferase (n-C16:0), EC 2.3.1.51
   1-hexadecanoyl-sn-glycerol 3-phosphate + Palmitoyl-ACP (n-C16:0ACP) -> acyl carrier protein + 1,2-dihexadecanoyl-sn-glycerol 3-phosphate  (cytoplasm)
   Genes: WP_019308946.1 or WP_019310271.1 or WP_019309157.1 or GGK_RS0100110 or GGK_RS13030 or WP_019310754.1 or GGK_RS0109665 or GGK_RS0101250

81. 1-hexadec-7-enoyl-sn-glycerol 3-phosphate O-acyltransferase (n-C16:1), EC 2.3.1.51
   1-hexadec-9-enoyl-sn-glycerol 3-phosphate + cis-hexadec-9-enoyl-[acyl-carrier protein] (n-C16:1) -> acyl carrier protein + 1,2-dihexadec-9-enoyl-sn-glycerol 3-phosphate  (cytoplasm)
   Genes: WP_019308946.1 or WP_019310271.1 or GGK_RS0100110 or GGK_RS13030 or WP_019309157.1 or WP_019310754.1 or GGK_RS0101250 or GGK_RS0109665

82. CDP-diacylglycerol synthetase (n-C16:1), EC 2.7.7.41
   CTP + H+ + 1,2-dihexadec-9-enoyl-sn-glycerol 3-phosphate -> CDP-1,2-dihexadec-9-enoylglycerol + Diphosphate  (cytoplasm)
   Genes: OG312_RS02195 [WP_019310870.1] or GGK_RS0111735 or WP_019311161.1 or GGK_RS0110250

83. 1-octadec-7-enoyl-sn-glycerol 3-phosphate O-acyltransferase (n-C18:1), EC 2.3.1.51
   1-octadec-11-enoyl-sn-glycerol 3-phosphate + cis-octadec-11-enoyl-[acyl-carrier protein] (n-C18:1) -> acyl carrier protein + 1,2-dioctadec-11-enoyl-sn-glycerol 3-phosphate  (cytoplasm)
   Genes: WP_019308946.1 or WP_019310271.1 or WP_019309157.1 or GGK_RS13030 or GGK_RS0100110 or WP_019310754.1 or GGK_RS0109665 or GGK_RS0101250

84. CDP-diacylglycerol synthetase (n-C18:1), EC 2.7.7.41
   CTP + H+ + 1,2-dioctadec-11-enoyl-sn-glycerol 3-phosphate -> CDP-1,2-dioctadec-11-enoylglycerol + Diphosphate  (cytoplasm)
   Genes: GGK_RS0111735 or OG312_RS02195 [WP_019310870.1] or WP_019311161.1 or GGK_RS0110250

85. N-Acyl-L-amino-acid amidohydrolase
   N-Acyl-L-amino acid + H2O <-> R total + H+ + L-2-Amino acid  (cytoplasm)
   Genes: WP_019309475.1

86. 6-carboxyhexanoate-CoA ligase, EC 6.2.1.14
   ATP + CoA + Pimelate -> AMP + Pimeloyl-CoA + Diphosphate  (cytoplasm)

87. Ethanolamine-Phosphate Cytidylyltransferase, EC 2.7.7.14
   (2-Aminoethyl)phosphonate + CTP + H+ -> CMP-2-aminoethylphosphonate + Diphosphate  (cytoplasm)
   Genes: GGK_RS12575

88. Glycerophosphodiester Phosphodiesterase (Glycerophosphocholine), EC 3.1.4.2, 3.1.4.46
   sn-Glycero-3-phosphocholine + H2O -> Choline + Glycerol 3-phosphate + H+  (cytoplasm)
   Genes: GGK_RS12810 or GGK_RS0105420 or GGK_RS0108825 or WP_019309947.1 or GGK_RS0108220

89. Choline dehydrogenase (NADP)
   Choline + NADP+ <-> betaine aldehyde + H+ + NADPH  (cytoplasm)
   Genes: WP_019309812.1 or GGK_RS0108885 or GGK_RS0105100 or WP_019309188.1

90. Choline Kinase, EC 2.7.1.32
   ATP + Choline -> ADP + choline phosphate(1-) + H+  (cytoplasm)

91. Phosphatidylcholine:Sterol O-Acyltransferase, EC 2.3.1.43
   cholesterol + Phosphatidylcholine -> lysophosphatidylcholine + cholesterol ester  (cytoplasm)
   Genes: GGK_RS0105030 or WP_019309872.1

92. Lysolecithin 2,3-acylmutase
   2-Acyl-Sn-Glycero-3-Phosphocholine <-> lysophosphatidylcholine  (cytoplasm)
   Genes: WP_019309625.1 or GGK_RS0103650

93. Lysophospholipase L1 (2-acylglycerophosphotidate, n-C12:0), EC 3.1.1.5
   1-acyl-sn-glycerol 3-phosphate(2-) + H2O -> laurate + Glycerol 3-phosphate + H+  (cytoplasm)
   Genes: OG312_RS10655 [WP_019309384.1]

94. Lysophospholipase L1 (2-acylglycerophosphotidate, n-C14:0), EC 3.1.1.5
   1-tetradecanoyl-sn-glycerol 3-phosphate + H2O -> Glycerol 3-phosphate + H+ + tetradecanoate (n-C14:0)  (cytoplasm)
   Genes: OG312_RS10655 [WP_019309384.1]

95. Lysophospholipase L1 (2-acylglycerophosphotidate, n-C14:1), EC 3.1.1.5
   1-tetradec-7-enoyl-sn-glycerol 3-phosphate + H2O -> Glycerol 3-phosphate + H+ + tetradecenoate (n-C14:1)  (cytoplasm)
   Genes: OG312_RS10655 [WP_019309384.1]

96. Lysophospholipase L1 (2-acylglycerophosphotidate, n-C16:0), EC 3.1.1.5
   1-hexadecanoyl-sn-glycerol 3-phosphate + H2O -> Glycerol 3-phosphate + H+ + Hexadecanoate (n-C16:0)  (cytoplasm)
   Genes: OG312_RS10655 [WP_019309384.1]

97. Lysophospholipase L1 (2-acylglycerophosphotidate, n-C16:1), EC 3.1.1.5
   1-hexadec-9-enoyl-sn-glycerol 3-phosphate + H2O -> Glycerol 3-phosphate + H+ + Hexadecenoate (n-C16:1)  (cytoplasm)
   Genes: OG312_RS10655 [WP_019309384.1]

98. Lysophospholipase L1 (2-acylglycerophosphotidate, n-C18:1), EC 3.1.1.5
   1-octadec-11-enoyl-sn-glycerol 3-phosphate + H2O -> Glycerol 3-phosphate + H+ + octadecenoate (n-C18:1)  (cytoplasm)
   Genes: OG312_RS10655 [WP_019309384.1]

99. Lysophospholipase L1 (2-acylglycerophosphoethanolamine, n-C12:0), EC 3.1.1.5
   1-Acyl-sn-glycero-3-phosphoethanolamine (n-C12:0) + H2O -> laurate + sn-Glycero-3-phosphoethanolamine + H+  (cytoplasm)
   Genes: OG312_RS10655 [WP_019309384.1]

100. Glycerophosphodiester phosphodiesterase (Glycerophosphoethanolamine), EC 3.1.4.46
   sn-Glycero-3-phosphoethanolamine + H2O -> Ethanolamine + Glycerol 3-phosphate + H+  (cytoplasm)
   Genes: GGK_RS0108220 or WP_019309947.1 or GGK_RS0105420 or GGK_RS0108825 or GGK_RS12810

101. Lysophospholipase L1 (2-acylglycerophosphoethanolamine, n-C14:0), EC 3.1.1.5
   1-Acyl-sn-glycero-3-phosphoethanolamine (n-C14:0) + H2O -> sn-Glycero-3-phosphoethanolamine + H+ + tetradecanoate (n-C14:0)  (cytoplasm)
   Genes: OG312_RS10655 [WP_019309384.1]

102. Lysophospholipase L1 (2-acylglycerophosphoethanolamine, n-C14:1), EC 3.1.1.5
   1-Acyl-sn-glycero-3-phosphoethanolamine (n-C14:1) + H2O -> sn-Glycero-3-phosphoethanolamine + H+ + tetradecenoate (n-C14:1)  (cytoplasm)
   Genes: OG312_RS10655 [WP_019309384.1]

103. Lysophospholipase L1 (2-acylglycerophosphoethanolamine, n-C16:0), EC 3.1.1.5
   1-Acyl-sn-glycero-3-phosphoethanolamine (n-C16:0) + H2O -> sn-Glycero-3-phosphoethanolamine + H+ + Hexadecanoate (n-C16:0)  (cytoplasm)
   Genes: OG312_RS10655 [WP_019309384.1]

104. Lysophospholipase L1 (2-acylglycerophosphoethanolamine, n-C16:1), EC 3.1.1.5
   1-Acyl-sn-glycero-3-phosphoethanolamine (n-C16:1) + H2O -> sn-Glycero-3-phosphoethanolamine + H+ + Hexadecenoate (n-C16:1)  (cytoplasm)
   Genes: OG312_RS10655 [WP_019309384.1]

105. Lysophospholipase L1 (2-acylglycerophosphoethanolamine, n-C18:0), EC 3.1.1.5
   1-Acyl-sn-glycero-3-phosphoethanolamine (n-C18:0) + H2O -> sn-Glycero-3-phosphoethanolamine + H+ + octadecanoate (n-C18:0)  (cytoplasm)
   Genes: OG312_RS10655 [WP_019309384.1]

106. Lysophospholipase L1 (2-acylglycerophosphoethanolamine, n-C18:1), EC 3.1.1.5
   1-Acyl-sn-glycero-3-phosphoethanolamine (n-C18:1) + H2O -> sn-Glycero-3-phosphoethanolamine + H+ + octadecenoate (n-C18:1)  (cytoplasm)
   Genes: OG312_RS10655 [WP_019309384.1]

107. Lysophospholipase L1 (2-acylglycerophosphoglycerol, n-C12:0), EC 3.1.1.5
   1-Acyl-sn-glycero-3-phosphoglycerol (n-C12:0) + H2O -> laurate + Glycerophosphoglycerol + H+  (cytoplasm)
   Genes: OG312_RS10655 [WP_019309384.1]

108. Glycerophosphodiester phosphodiesterase (Glycerophosphoglycerol), EC 3.1.4.46
   Glycerophosphoglycerol + H2O -> Glycerol 3-phosphate + Glycerol + H+  (cytoplasm)
   Genes: GGK_RS12810 or WP_019309947.1 or GGK_RS0108220 or GGK_RS0105420 or GGK_RS0108825

109. Lysophospholipase L1 (2-acylglycerophosphoglycerol, n-C14:0), EC 3.1.1.5
   1-Acyl-sn-glycero-3-phosphoglycerol (n-C14:0) + H2O -> Glycerophosphoglycerol + H+ + tetradecanoate (n-C14:0)  (cytoplasm)
   Genes: OG312_RS10655 [WP_019309384.1]

110. Lysophospholipase L1 (2-acylglycerophosphoglycerol, n-C14:1), EC 3.1.1.5
   1-Acyl-sn-glycero-3-phosphoglycerol (n-C14:1) + H2O -> Glycerophosphoglycerol + H+ + tetradecenoate (n-C14:1)  (cytoplasm)
   Genes: OG312_RS10655 [WP_019309384.1]

111. Lysophospholipase L1 (2-acylglycerophosphoglycerol, n-C16:0), EC 3.1.1.5
   1-Acyl-sn-glycero-3-phosphoglycerol (n-C16:0) + H2O -> Glycerophosphoglycerol + H+ + Hexadecanoate (n-C16:0)  (cytoplasm)
   Genes: OG312_RS10655 [WP_019309384.1]

112. Lysophospholipase L1 (2-acylglycerophosphoglycerol, n-C16:1), EC 3.1.1.5
   1-Acyl-sn-glycero-3-phosphoglycerol (n-C16:1) + H2O -> Glycerophosphoglycerol + H+ + Hexadecenoate (n-C16:1)  (cytoplasm)
   Genes: OG312_RS10655 [WP_019309384.1]

113. Lysophospholipase L1 (2-acylglycerophosphoglycerol, n-C18:0), EC 3.1.1.5
   1-Acyl-sn-glycero-3-phosphoglycerol (n-C18:0) + H2O -> Glycerophosphoglycerol + H+ + octadecanoate (n-C18:0)  (cytoplasm)
   Genes: OG312_RS10655 [WP_019309384.1]

114. Lysophospholipase L1 (2-acylglycerophosphoglycerol, n-C18:1), EC 3.1.1.5
   1-Acyl-sn-glycero-3-phosphoglycerol (n-C18:1) + H2O -> Glycerophosphoglycerol + H+ + octadecenoate (n-C18:1)  (cytoplasm)
   Genes: OG312_RS10655 [WP_019309384.1]

115. Lysophospholipase L2 (2-acylglycerophosphotidate, n-C12:0), EC 3.1.1.5
   2-dodecanoyl-sn-glycerol 3-phosphate + H2O -> laurate + Glycerol 3-phosphate + 2 H+  (cytoplasm)
   Genes: OG312_RS10655 [WP_019309384.1]

116. Lysophospholipase L2 (2-acylglycerophosphotidate, n-C14:0), EC 3.1.1.5
   2-tetradecanoyl-sn-glycerol 3-phosphate + H2O -> Glycerol 3-phosphate + 2 H+ + tetradecanoate (n-C14:0)  (cytoplasm)
   Genes: OG312_RS10655 [WP_019309384.1]

117. Lysophospholipase L2 (2-acylglycerophosphotidate, n-C14:1), EC 3.1.1.5
   2-tetradec-7-enoyl-sn-glycerol 3-phosphate + H2O -> Glycerol 3-phosphate + 2 H+ + tetradecenoate (n-C14:1)  (cytoplasm)
   Genes: OG312_RS10655 [WP_019309384.1]

118. Lysophospholipase L2 (2-acylglycerophosphotidate, n-C16:0), EC 3.1.1.5
   2-hexadecanoyl-sn-glycerol 3-phosphate + H2O -> Glycerol 3-phosphate + 2 H+ + Hexadecanoate (n-C16:0)  (cytoplasm)
   Genes: OG312_RS10655 [WP_019309384.1]

119. Lysophospholipase L2 (2-acylglycerophosphotidate, n-C16:1), EC 3.1.1.5
   2-hexadec-9-enoyl-sn-glycerol 3-phosphate + H2O -> Glycerol 3-phosphate + 2 H+ + Hexadecenoate (n-C16:1)  (cytoplasm)
   Genes: OG312_RS10655 [WP_019309384.1]

120. Lysophospholipase L2 (2-acylglycerophosphotidate, n-C18:0), EC 3.1.1.5
   2-octadecanoyl-sn-glycerol 3-phosphate + H2O -> Glycerol 3-phosphate + 2 H+ + octadecanoate (n-C18:0)  (cytoplasm)
   Genes: OG312_RS10655 [WP_019309384.1]

121. Lysophospholipase L2 (2-acylglycerophosphotidate, n-C18:1), EC 3.1.1.5
   2-octadec-11-enoyl-sn-glycerol 3-phosphate + H2O -> Glycerol 3-phosphate + 2 H+ + octadecenoate (n-C18:1)  (cytoplasm)
   Genes: OG312_RS10655 [WP_019309384.1]

122. Lysophospholipase L2 (2-acylglycerophosphoethanolamine, n-C12:0), EC 3.1.1.5
   2-Acyl-sn-glycero-3-phosphoethanolamine (n-C12:0) + H2O -> laurate + sn-Glycero-3-phosphoethanolamine + H+  (cytoplasm)
   Genes: OG312_RS10655 [WP_019309384.1]

123. Lysophospholipase L2 (2-acylglycerophosphoethanolamine, n-C14:0), EC 3.1.1.5
   2-Acyl-sn-glycero-3-phosphoethanolamine (n-C14:0) + H2O -> sn-Glycero-3-phosphoethanolamine + H+ + tetradecanoate (n-C14:0)  (cytoplasm)
   Genes: OG312_RS10655 [WP_019309384.1]

124. Lysophospholipase L2 (2-acylglycerophosphoethanolamine, n-C14:1), EC 3.1.1.5
   2-Acyl-sn-glycero-3-phosphoethanolamine (n-C14:1) + H2O -> sn-Glycero-3-phosphoethanolamine + H+ + tetradecenoate (n-C14:1)  (cytoplasm)
   Genes: OG312_RS10655 [WP_019309384.1]

125. Lysophospholipase L2 (2-acylglycerophosphoethanolamine, n-C16:0), EC 3.1.1.5
   2-Acyl-sn-glycero-3-phosphoethanolamine (n-C16:0) + H2O -> sn-Glycero-3-phosphoethanolamine + H+ + Hexadecanoate (n-C16:0)  (cytoplasm)
   Genes: OG312_RS10655 [WP_019309384.1]

126. Lysophospholipase L2 (2-acylglycerophosphoethanolamine, n-C16:1), EC 3.1.1.5
   2-Acyl-sn-glycero-3-phosphoethanolamine (n-C16:1) + H2O -> sn-Glycero-3-phosphoethanolamine + H+ + Hexadecenoate (n-C16:1)  (cytoplasm)
   Genes: OG312_RS10655 [WP_019309384.1]

127. Lysophospholipase L2 (2-acylglycerophosphoethanolamine, n-C18:0), EC 3.1.1.5
   2-Acyl-sn-glycero-3-phosphoethanolamine (n-C18:0) + H2O -> sn-Glycero-3-phosphoethanolamine + H+ + octadecanoate (n-C18:0)  (cytoplasm)
   Genes: OG312_RS10655 [WP_019309384.1]

128. Lysophospholipase L2 (2-acylglycerophosphoethanolamine, n-C18:1), EC 3.1.1.5
   2-Acyl-sn-glycero-3-phosphoethanolamine (n-C18:1) + H2O -> sn-Glycero-3-phosphoethanolamine + H+ + octadecenoate (n-C18:1)  (cytoplasm)
   Genes: OG312_RS10655 [WP_019309384.1]

129. Lysophospholipase L2 (2-acylglycerophosphoglycerol, n-C12:0), EC 3.1.1.5
   2-Acyl-sn-glycero-3-phosphoglycerol (n-C12:0) + H2O -> laurate + Glycerophosphoglycerol + H+  (cytoplasm)
   Genes: OG312_RS10655 [WP_019309384.1]

130. Lysophospholipase L2 (2-acylglycerophosphoglycerol, n-C14:0), EC 3.1.1.5
   2-Acyl-sn-glycero-3-phosphoglycerol (n-C14:0) + H2O -> Glycerophosphoglycerol + H+ + tetradecanoate (n-C14:0)  (cytoplasm)
   Genes: OG312_RS10655 [WP_019309384.1]

131. Lysophospholipase L2 (2-acylglycerophosphoglycerol, n-C14:1), EC 3.1.1.5
   2-Acyl-sn-glycero-3-phosphoglycerol (n-C14:1) + H2O -> Glycerophosphoglycerol + H+ + tetradecenoate (n-C14:1)  (cytoplasm)
   Genes: OG312_RS10655 [WP_019309384.1]

132. Lysophospholipase L2 (2-acylglycerophosphoglycerol, n-C16:0), EC 3.1.1.5
   2-Acyl-sn-glycero-3-phosphoglycerol (n-C16:0) + H2O -> Glycerophosphoglycerol + H+ + Hexadecanoate (n-C16:0)  (cytoplasm)
   Genes: OG312_RS10655 [WP_019309384.1]

133. Lysophospholipase L2 (2-acylglycerophosphoglycerol, n-C16:1), EC 3.1.1.5
   2-Acyl-sn-glycero-3-phosphoglycerol (n-C16:1) + H2O -> Glycerophosphoglycerol + H+ + Hexadecenoate (n-C16:1)  (cytoplasm)
   Genes: OG312_RS10655 [WP_019309384.1]

134. Lysophospholipase L2 (2-acylglycerophosphoglycerol, n-C18:0), EC 3.1.1.5
   2-Acyl-sn-glycero-3-phosphoglycerol (n-C18:0) + H2O -> Glycerophosphoglycerol + H+ + octadecanoate (n-C18:0)  (cytoplasm)
   Genes: OG312_RS10655 [WP_019309384.1]

135. Lysophospholipase L2 (2-acylglycerophosphoglycerol, n-C18:1), EC 3.1.1.5
   2-Acyl-sn-glycero-3-phosphoglycerol (n-C18:1) + H2O -> Glycerophosphoglycerol + H+ + octadecenoate (n-C18:1)  (cytoplasm)
   Genes: OG312_RS10655 [WP_019309384.1]

136. Phosphoethanolamine Cytidyltransferase, EC 2.7.7.14
   CTP + O-phosphonatoethanaminium(1-) + H+ -> CDP-ethanolamine(1-) + Diphosphate  (cytoplasm)
   Genes: GGK_RS12575

137. Alkyl Acylglycerol Phosphoethanolamine Transferase
   1-alkyl 2-acylglycerol + CDP-ethanolamine(1-) + H+ -> 1-alkyl 2-acylglycerol 3-phosphoethanolamine + CMP + H2O  (cytoplasm)
   Genes: mraY [WP_019310740.1] or GGK_RS0109595

138. S-Adenosyl-L-Methionine:Ethanolamine-Phosphate N-Methyltransferase, EC 2.1.1.103
   S-Adenosyl-L-methionine + O-phosphonatoethanaminium(1-) <-> N-methylethanolaminium phosphate(1-) + S-Adenosyl-L-homocysteine + H+  (cytoplasm)
   Genes: WP_019309029.1

139. CTP:N-methylethanolamine-phosphate cytidylyltransferase
   N-methylethanolaminium phosphate(1-) + CTP + H+ <-> CDP-N-methylethanolamine + Diphosphate  (cytoplasm)
   Genes: GGK_RS0108295 or WP_019310494.1

Genes: GGK_RS0100330, otsB, GGK_RS0109665, GGK_RS0101250, WP_019310754.1, GGK_RS13030, GGK_RS0100110, WP_019309157.1, WP_019310271.1, WP_019308946.1, mraY, GGK_RS0109595, WP_019309475.1, GGK_RS0104360, WP_029603339.1, WP_019309812.1, GGK_RS0108885, GGK_RS0105100, WP_019309188.1, GGK_RS0104610, GGK_RS0105105, GGK_RS0104515, WP_019311161.1, OG312_RS02195, GGK_RS0111735, GGK_RS0110250, GGK_RS12575, GGK_RS0100115, GGK_RS0101945, OG312_RS11320, GGK_RS13040, GGK_RS0101935, glpK, GGK_RS12810, GGK_RS0105420, GGK_RS0108825, WP_019309947.1, GGK_RS0108220, GGK_RS0105030, WP_019309872.1, WP_019309625.1, GGK_RS0103650, OG312_RS10655, GGK_RS0108295, WP_019310494.1, GGK_RS0110415, GGK_RS0111730, WP_019310901.1, WP_019309029.1